Organism: Methylobacterium tarhaniae. Proteins placed by automatic annotation (unreviewed entries).

Member: phenylacetate--CoA ligase (EC 6.2.1.30). Genes: VQ03_16820 (A0A0J6SZ56)
  2-phenylacetate + ATP + CoA = phenylacetyl-CoA + AMP + diphosphate [RHEA:20956]

Pathway: phenylacetate degradation (aromatic compound metabolism) in Methylobacterium tarhaniae.
